Vradi08g22260 targets
Vigna radiata, PlantRegMap

Method: promoter motif matches that lie in conserved elements or pass the FunTFBS conservation filter

Targets with a functional binding site (FunTFBS) (156):
Vradi07g28120, Vradi01g02220, Vradi05g15250, Vradi06g14090, Vradi0183s00050, Vradi0051s00020, Vradi02g00230, Vradi07g20280, Vradi08g11820, Vradi08g01920, Vradi0083s00980, Vradi01g05140, Vradi08g17430, Vradi11g10650, Vradi04g11520, Vradi0146s00200, Vradi01g04630, Vradi08g21410, Vradi01g13700, Vradi01g04340, Vradi10g08120, Vradi07g02250, Vradi11g06160, Vradi0179s00130, Vradi04g11250,
Vradi0023s00490, Vradi05g12720, Vradi06g14460, Vradi03g08480, Vradi0315s00080, Vradi02g02650, Vradi02g08510, Vradi01g10940, Vradi05g23070, Vradi07g30900, Vradi11g04110, Vradi06g15690, Vradi06g08080, Vradi09g00020, Vradi10g10590, Vradi02g11240, Vradi03g00180, Vradi01g12050, Vradi02g12720, Vradi10g05090, Vradi07g20480, Vradi06g02650, Vradi08g18700, Vradi02g13800, Vradi03g04770,
Vradi0400s00010, Vradi08g11420, Vradi0083s00080, Vradi0122s00320, Vradi08g17230, Vradi0153s00440, Vradi08g03550, Vradi05g02450, Vradi0007s01710, Vradi10g07890, Vradi02g00540, Vradi07g22650, Vradi07g21280, Vradi01g00420, Vradi05g16140, Vradi01g14100, Vradi11g07620, Vradi05g14690, Vradi0190s00220, Vradi06g04850, Vradi05g21950, Vradi10g08990, Vradi07g08790, Vradi07g30810, Vradi06g15170,
Vradi0553s00020, Vradi08g16930, Vradi03g06230, Vradi09g01190, Vradi07g27060, Vradi08g22260, Vradi11g01520, Vradi10g07970, Vradi05g03110, Vradi05g11710, Vradi11g02760, Vradi01g01390, Vradi04g06280, Vradi08g01300, Vradi02g10620, Vradi11g07510, Vradi01g10960, Vradi0450s00100, Vradi08g16750, Vradi05g02540, Vradi05g21170, Vradi06g03720, Vradi0406s00040, Vradi02g09700, Vradi07g10880,
Vradi06g09410, Vradi0161s00090, Vradi07g24260, Vradi04g10110, Vradi10g08150, Vradi03g08070, Vradi11g11950, Vradi06g04240, Vradi05g15360, Vradi05g10060, Vradi0154s00460, Vradi02g03340, Vradi05g16430, Vradi08g09970, Vradi07g14880, Vradi11g01910, Vradi01g10840, Vradi0364s00010, Vradi11g06190, Vradi0155s00010, Vradi07g27450, Vradi05g22740, Vradi05g13790, Vradi11g09940, Vradi08g21650,
Vradi08g11040, Vradi05g01660, Vradi11g06790, Vradi0281s00160, Vradi05g20950, Vradi08g06700, Vradi03g00420, Vradi08g20440, Vradi05g13080, Vradi08g07670, Vradi10g10640, Vradi07g09330, Vradi03g03720, Vradi02g08850, Vradi07g14110, Vradi08g12880, Vradi02g03990, Vradi04g01770, Vradi03g04760, Vradi0189s00010, Vradi08g20920, Vradi0270s00060, Vradi01g00090, Vradi06g05620, Vradi06g14210,
Vradi01g14110, Vradi02g03310, Vradi07g18020, Vradi0532s00010, Vradi08g00860, Vradi10g09610

Targets with a motif in a conserved element (267):
Vradi05g10280, Vradi03g07480, Vradi06g04140, Vradi05g19200, Vradi0187s00100, Vradi07g26660, Vradi06g04450, Vradi05g23400, Vradi10g03110, Vradi06g01860, Vradi02g10460, Vradi06g16510, Vradi07g08970, Vradi06g05010, Vradi05g10990, Vradi03g05290, Vradi11g02130, Vradi0134s00540, Vradi05g03230, Vradi07g15180, Vradi03g09320, Vradi04g03660, Vradi05g16640, Vradi10g02120, Vradi04g00140,
Vradi06g14760, Vradi02g05240, Vradi07g18980, Vradi05g15140, Vradi10g12110, Vradi02g00210, Vradi07g13040, Vradi06g14400, Vradi05g22680, Vradi05g08780, Vradi09g03030, Vradi0215s00360, Vradi07g00630, Vradi07g15210, Vradi09g03070, Vradi08g21120, Vradi02g00220, Vradi09g02930, Vradi0393s00070, Vradi08g08270, Vradi05g11440, Vradi08g01760, Vradi0007s01530, Vradi05g22650, Vradi03g06580,
Vradi08g18880, Vradi11g08120, Vradi05g11660, Vradi03g02290, Vradi08g19550, Vradi0169s00320, Vradi09g07180, Vradi07g27660, Vradi05g15560, Vradi0223s00060, Vradi06g14790, Vradi09g06780, Vradi0401s00090, Vradi01g05400, Vradi10g10680, Vradi0397s00040, Vradi03g08020, Vradi05g18810, Vradi05g11600, Vradi0184s00330, Vradi05g13580, Vradi02g06950, Vradi0215s00440, Vradi07g11270, Vradi08g15400,
Vradi07g09050, Vradi10g11600, Vradi05g05050, Vradi0215s00270, Vradi11g12950, Vradi0446s00010, Vradi06g04740, Vradi05g02160, Vradi07g09520, Vradi10g08700, Vradi06g06140, Vradi09g00850, Vradi11g10220, Vradi02g13960, Vradi03g05040, Vradi03g06940, Vradi07g01970, Vradi10g04680, Vradi05g19650, Vradi08g10030, Vradi04g10320, Vradi08g10850, Vradi10g05520, Vradi03g10280, Vradi10g08770,
Vradi0100s00250, Vradi01g12230, Vradi03g08750, Vradi11g02630, Vradi02g07270, Vradi07g03150, Vradi08g00080, Vradi08g11810, Vradi05g12040, Vradi05g05610, Vradi11g02790, Vradi04g06460, Vradi11g06170, Vradi08g15470, Vradi07g19110, Vradi0158s00550, Vradi05g01420, Vradi03g07830, Vradi08g17300, Vradi05g11040, Vradi10g10940, Vradi03g01330, Vradi0086s00630, Vradi07g27500, Vradi10g07120,
Vradi05g07250, Vradi07g27900, Vradi11g03160, Vradi01g07740, Vradi07g26320, Vradi05g14100, Vradi0456s00020, Vradi10g07860, Vradi0007s02120, Vradi11g10800, Vradi07g27750, Vradi09g00410, Vradi05g08260, Vradi08g00060, Vradi03g03020, Vradi0007s01760, Vradi07g03910, Vradi05g08970, Vradi07g02980, Vradi07g07330, Vradi10g11720, Vradi04g01040, Vradi06g10680, Vradi03g07720, Vradi01g02430,
Vradi07g01460, Vradi05g07390, Vradi07g06250, Vradi11g05190, Vradi07g19100, Vradi01g10200, Vradi07g14550, Vradi04g08030, Vradi05g00740, Vradi0149s00100, Vradi07g07520, Vradi07g23000, Vradi11g11570, Vradi08g22210, Vradi0183s00400, Vradi06g11250, Vradi10g12060, Vradi04g09530, Vradi10g10820, Vradi03g06810, Vradi0184s00180, Vradi05g13210, Vradi06g01510, Vradi07g29840, Vradi09g05170,
Vradi0048s00100, Vradi0294s00110, Vradi02g02060, Vradi05g09300, Vradi0086s00550, Vradi09g02770, Vradi05g00790, Vradi06g14260, Vradi11g03860, Vradi01g14470, Vradi02g01990, Vradi06g03660, Vradi01g04120, Vradi09g07570, Vradi05g12730, Vradi0133s00090, Vradi04g06170, Vradi0264s00030, Vradi06g12350, Vradi07g02470, Vradi10g05120, Vradi04g07290, Vradi09g03680, Vradi11g11440, Vradi07g15040,
Vradi11g05790, Vradi0335s00040, Vradi0434s00030, Vradi05g02260, Vradi09g04900, Vradi08g12540, Vradi11g06280, Vradi07g30440, Vradi07g26970, Vradi07g28330, Vradi07g14160, Vradi0201s00180, Vradi0251s00060, Vradi03g05640, Vradi07g29860, Vradi02g09520, Vradi0051s00450, Vradi02g12810, Vradi08g17270, Vradi07g30950, Vradi11g06120, Vradi01g06660, Vradi09g01960, Vradi11g03900, Vradi08g05730,
Vradi07g18700, Vradi05g14140, Vradi02g14580, Vradi09g04700, Vradi03g08170, Vradi0007s00810, Vradi07g19780, Vradi11g12290, Vradi07g15140, Vradi0319s00110, Vradi03g03570, Vradi05g10480, Vradi05g20520, Vradi08g17330, Vradi08g22010, Vradi02g08420, Vradi11g01780, Vradi09g01670, Vradi08g03470, Vradi03g01800, Vradi11g11970, Vradi0083s00860, Vradi08g21330, Vradi10g09360, Vradi11g11040,
Vradi08g19030, Vradi11g12410, Vradi0253s00260, Vradi05g14940, Vradi07g20440, Vradi0083s00380, Vradi0293s00090, Vradi11g04930, Vradi07g29100, Vradi06g05100, Vradi08g16400, Vradi01g09840, Vradi07g23860, Vradi06g09740, Vradi08g21780, Vradi07g28040, Vradi04g00910
